Pathway: Glycolysis / Gluconeogenesis - Corynebacterium vitaeruminis
KEGG pathway cvt00010
Organism: Corynebacterium vitaeruminis (Prokaryotes > Bacteria > Actinomycetota > Corynebacterium)
Genes are placed on KEGG's reference pathway by orthology. The organism may not use every step.
Class: Metabolism > Carbohydrate metabolism

[Glycolysis (Embden-Meyerhof pathway), glucose => pyruvate (module M00001, complete in this genome)]
1. alpha-D-Glucose => alpha-D-Glucose 6-phosphate. ATP + alpha-D-Glucose <=> ADP + alpha-D-Glucose 6-phosphate (R01786, EC 2.7.1.2). Catalysed by glucokinase: B843_09075. Alternatively: Polyphosphate + alpha-D-Glucose <=> Polyphosphate + alpha-D-Glucose 6-phosphate (R02189, EC 2.7.1.63). Catalysed by polyphosphate glucokinase: B843_07905.
2. alpha-D-Glucose 6-phosphate <=> D-Fructose 6-phosphate (R13199, EC 5.3.1.9). Catalysed by glucose-6-phosphate isomerase: pgi (B843_04405).
3. D-Fructose 6-phosphate => D-Fructose 1,6-bisphosphate. ATP + D-Fructose 6-phosphate <=> ADP + D-Fructose 1,6-bisphosphate (R00756, EC 2.7.1.11). Catalysed by ATP-dependent phosphofructokinase / diphosphate-dependent phosphofructokinase: B843_06020.
4. D-Fructose 1,6-bisphosphate <=> Glycerone phosphate + D-Glyceraldehyde 3-phosphate (R01068, EC 4.1.2.13). Catalysed by fructose-bisphosphate aldolase, class II: B843_11575.
5. Glycerone phosphate <=> D-Glyceraldehyde 3-phosphate. D-Glyceraldehyde 3-phosphate <=> Glycerone phosphate (R01015, EC 5.3.1.1). Catalysed by triosephosphate isomerase (TIM): tpiA (B843_07410).
6. D-Glyceraldehyde 3-phosphate <=> 3-Phospho-D-glyceroyl phosphate. D-Glyceraldehyde 3-phosphate + Orthophosphate + NAD+ <=> 3-Phospho-D-glyceroyl phosphate + NADH + H+ (R01061, EC 1.2.1.12). Catalysed by glyceraldehyde 3-phosphate dehydrogenase (phosphorylating): B843_04755, B843_07420.
7. 3-Phospho-D-glyceroyl phosphate <=> 3-Phospho-D-glycerate. ATP + 3-Phospho-D-glycerate <=> ADP + 3-Phospho-D-glyceroyl phosphate (R01512, EC 2.7.2.3). Catalysed by phosphoglycerate kinase: pgk (B843_07415).
8. 3-Phospho-D-glycerate <=> 2-Phospho-D-glycerate. 2-Phospho-D-glycerate <=> 3-Phospho-D-glycerate (R01518, EC 5.4.2.11). Catalysed by 2,3-bisphosphoglycerate-dependent phosphoglycerate mutase: gpmA (B843_01815).
9. 2-Phospho-D-glycerate <=> Phosphoenolpyruvate. 2-Phospho-D-glycerate <=> Phosphoenolpyruvate + H2O (R00658, EC 4.2.1.11). Catalysed by enolase 1/2/3: eno (B843_04925).
10. Phosphoenolpyruvate => Pyruvate. ATP + Pyruvate <=> ADP + Phosphoenolpyruvate (R00200, EC 2.7.1.40). Catalysed by pyruvate kinase: B843_08695, B843_12280.

[Gluconeogenesis, oxaloacetate => fructose-6P (module M00003, complete in this genome)]
1. Oxaloacetate => Phosphoenolpyruvate. GTP + Oxaloacetate <=> GDP + Phosphoenolpyruvate + CO2 (R00431, EC 4.1.1.32). Catalysed by phosphoenolpyruvate carboxykinase (GTP): B843_11970. Alternatively: ITP + Oxaloacetate <=> IDP + Phosphoenolpyruvate + CO2 (R00726, EC 4.1.1.32). Catalysed by phosphoenolpyruvate carboxykinase (GTP): B843_11970.
2. Phosphoenolpyruvate <=> 2-Phospho-D-glycerate. Reaction R00658 (eno), as in step 9 of module M00001.
3. 2-Phospho-D-glycerate <=> 3-Phospho-D-glycerate. Reaction R01518 (gpmA), as in step 8 of module M00001.
4. 3-Phospho-D-glycerate <=> 3-Phospho-D-glyceroyl phosphate. Reaction R01512 (pgk), as in step 7 of module M00001.
5. 3-Phospho-D-glyceroyl phosphate <=> D-Glyceraldehyde 3-phosphate. Reaction R01061 (B843_04755, B843_07420), as in step 6 of module M00001.
6. D-Glyceraldehyde 3-phosphate <=> Glycerone phosphate. Reaction R01015 (tpiA), as in step 5 of module M00001.
7. Glycerone phosphate + D-Glyceraldehyde 3-phosphate <=> D-Fructose 1,6-bisphosphate. Reaction R01068 (B843_11575), as in step 4 of module M00001.
8. D-Fructose 1,6-bisphosphate => D-Fructose 6-phosphate. D-Fructose 1,6-bisphosphate + H2O <=> D-Fructose 6-phosphate + Orthophosphate (R00762, EC 3.1.3.11). Catalysed by fructose-1,6-bisphosphatase II: glpX (B843_05075).

[Pyruvate oxidation, pyruvate => acetyl-CoA (module M00307, complete in this genome)]
1. Pyruvate + Thiamin diphosphate => 2-(alpha-Hydroxyethyl)thiamine diphosphate. Pyruvate + Thiamin diphosphate <=> 2-(alpha-Hydroxyethyl)thiamine diphosphate + CO2 (R00014, EC 1.2.4.1). Catalysed by pyruvate dehydrogenase E1 component: aceE (B843_09375).
2. 2-(alpha-Hydroxyethyl)thiamine diphosphate + Enzyme N6-(lipoyl)lysine <=> [Dihydrolipoyllysine-residue acetyltransferase] S-acetyldihydrolipoyllysine + Thiamin diphosphate (R03270, EC 1.2.4.1). Catalysed by pyruvate dehydrogenase E1 component: aceE.
3. [Dihydrolipoyllysine-residue acetyltransferase] S-acetyldihydrolipoyllysine <=> Acetyl-CoA + Enzyme N6-(dihydrolipoyl)lysine. Acetyl-CoA + Enzyme N6-(dihydrolipoyl)lysine <=> CoA + [Dihydrolipoyllysine-residue acetyltransferase] S-acetyldihydrolipoyllysine (R02569, EC 2.3.1.12). Catalysed by pyruvate dehydrogenase E2 component (dihydrolipoyllysine-residue acetyltransferase): aceF (B843_09165).
Alternative to steps 1-3: Pyruvate => Acetyl-CoA. Pyruvate + CoA + NAD+ <=> Acetyl-CoA + CO2 + NADH + H+ (R00209, EC 1.2.1.104). Catalysed by pyruvate dehydrogenase E1 component: aceE; dihydrolipoyl dehydrogenase: B843_01730; pyruvate dehydrogenase E2 component (dihydrolipoyllysine-residue acetyltransferase): aceF.
4. Enzyme N6-(dihydrolipoyl)lysine <=> Enzyme N6-(lipoyl)lysine. Enzyme N6-(dihydrolipoyl)lysine + NAD+ <=> Enzyme N6-(lipoyl)lysine + NADH + H+ (R07618, EC 1.8.1.4). Catalysed by dihydrolipoyl dehydrogenase: B843_01730.

[Further reactions]
alpha-D-Glucose <=> beta-D-Glucose (R01602, EC 5.1.3.3). Catalysed by aldose 1-epimerase: B843_05570.
beta-D-Glucose => beta-D-Glucose 6-phosphate. ATP + beta-D-Glucose <=> ADP + beta-D-Glucose 6-phosphate (R01600, EC 2.7.1.2). Catalysed by glucokinase: B843_09075.
beta-D-Glucose => beta-D-Glucose 6-phosphate. Polyphosphate + beta-D-Glucose <=> Polyphosphate + beta-D-Glucose 6-phosphate (R02187, EC 2.7.1.63). Catalysed by polyphosphate glucokinase: B843_07905.
alpha-D-Glucose 6-phosphate <=> beta-D-Glucose 6-phosphate (R02739, EC 5.1.3.15, 5.3.1.9). Catalysed by glucose-6-phosphate 1-epimerase: B843_12605; glucose-6-phosphate isomerase: pgi.
alpha-D-Glucose 6-phosphate <=> beta-D-Fructose 6-phosphate (R02740, EC 5.3.1.9). Catalysed by glucose-6-phosphate isomerase: pgi.
D-Fructose 6-phosphate <=> D-Fructose 1,6-bisphosphate. Diphosphate + D-Fructose 6-phosphate <=> Orthophosphate + D-Fructose 1,6-bisphosphate (R00764, EC 2.7.1.90). Catalysed by ATP-dependent phosphofructokinase / diphosphate-dependent phosphofructokinase: B843_06020.
Acetate => Acetyl-CoA. ATP + Acetate + CoA <=> AMP + Diphosphate + Acetyl-CoA (R00235, EC 6.2.1.1). Catalysed by acetyl-CoA synthetase: B843_04810.
Acetaldehyde <=> Acetate. Acetaldehyde + NADP+ + H2O <=> Acetate + NADPH + H+ (R00711, EC 1.2.1.-). Catalysed by aldehyde dehydrogenase: B843_11720.
(S)-Lactate <=> Pyruvate. (S)-Lactate + NAD+ <=> Pyruvate + NADH + H+ (R00703, EC 1.1.1.27). Catalysed by L-lactate dehydrogenase: ldh (B843_12310).
Ethanol <=> Acetaldehyde. Ethanol + NADP+ <=> Acetaldehyde + NADPH + H+ (R00746, EC 1.1.1.2). Catalysed by alcohol dehydrogenase (NADP+): B843_11725, B843_06005.
Ethanol <=> Acetaldehyde. Ethanol + NAD+ <=> Acetaldehyde + NADH + H+ (R00754, EC 1.1.1.1). Catalysed by alcohol dehydrogenase, propanol-preferring: B843_11715.
D-Glucose 1-phosphate <=> alpha-D-Glucose 6-phosphate (R00959, EC 5.4.2.2). Catalysed by phosphoglucomutase: B843_10660.
Salicin 6-phosphate => beta-D-Glucose 6-phosphate. Salicin 6-phosphate + H2O <=> Salicyl alcohol + beta-D-Glucose 6-phosphate (R05134, EC 3.2.1.86). Catalysed by 6-phospho-beta-glucosidase: B843_01315.
Arbutin 6-phosphate => beta-D-Glucose 6-phosphate. Arbutin 6-phosphate + H2O <=> Hydroquinone + beta-D-Glucose 6-phosphate (R05133, EC 3.2.1.86). Catalysed by 6-phospho-beta-glucosidase: B843_01315.

[Modules complete in this genome]
Glycolysis, core module involving three-carbon compounds (M00002)
Gluconeogenesis, oxaloacetate => fructose-6P (M00003)
Glycolysis (Embden-Meyerhof pathway), glucose => pyruvate (M00001)
Pyruvate oxidation, pyruvate => acetyl-CoA (M00307)
